Inorganic Ion Transport and Metabolism in Pseudomonas anguilliseptica DSM 12111
Subsystem of EMBL GEMs Pseudomonas anguilliseptica DSM 12111, a genome-scale metabolic model of Pseudomonas anguilliseptica DSM 12111. It holds 26 reactions and 30 genes.
The model file names no subsystems; reactions are grouped by the subsystem or pathway that their identifiers have in BiGG, VMH, KEGG or MetaCyc, so a group may be only a fragment of its pathway.

1. Calcium / sodium antiporter (1:1) (CAt6pp)
   Calcium [cytosol] + Sodium [periplasm] <-> Sodium [cytosol] + Calcium [periplasm]
   Genes: WP_090377138.1

2. Chloride transport out via proton antiport (2:1) (periplasm) (CLt3_2pp)
   H+ [cytosol] + 2 Chloride [periplasm] -> 2 Chloride [cytosol] + H+ [periplasm]

3. Cobalt (Co+2) ABC transporter (periplasm) (COBALT2abcpp)
   ATP [cytosol] + Co2+ [cytosol] + H2O [cytosol] -> ADP [cytosol] + H+ [cytosol] + Phosphate [cytosol] + Co2+ [periplasm]
   Genes: WP_090376989.1

4. Cuprous Oxidase (Cu+1) (CU1Opp), EC 1.16.3
   4 Cu+ + 4 H+ + O2 -> 4 Cu2+ + 2 H2O  (periplasm)
   Genes: WP_090376020.1 or WP_090387090.1

5. Copper transport in via permease (no H+) (CU2tpp)
   Cu2+ [periplasm] -> Cu2+ [cytosol]

6. Copper (Cu+2) ABC transporter (periplasm) (CU2abcpp), EC 3.6.3.4
   ATP [cytosol] + Cu2+ [cytosol] + H2O [cytosol] -> ADP [cytosol] + H+ [cytosol] + Phosphate [cytosol] + Cu2+ [periplasm]
   Genes: WP_090376989.1 or WP_090383072.1

7. Glycosyl transferase (ENTERGLCT1)
   Enterochelin + UDPglucose -> H+ + UDP + Enterobactin monoglycosylated  (cytosol)

8. Glycosyl transferase (ENTERGLCT2)
   UDPglucose + Enterobactin monoglycosylated -> H+ + UDP + Salmochelin-S4  (cytosol)

9. Iron (II) transport via ABC system (periplasm) (FE2abcpp)
   ATP [cytosol] + H2O [cytosol] + Fe2+ [periplasm] -> ADP [cytosol] + Fe2+ [cytosol] + H+ [cytosol] + Phosphate [cytosol]
   Genes: WP_090376787.1 or WP_090376983.1

10. Enterochelin transport (secretion periplasm) (FEENTERtex)
   Enterochelin [periplasm] + H+ [periplasm] -> H+ [cytosol] + Enterochelin [extracellular space]
   Genes: WP_090376872.1

11. Ferroxidase (FEROpp), EC 1.16.3.1
   4 Fe2+ + 4 H+ + O2 -> 4 Fe3+ + 2 H2O  (periplasm)
   Genes: WP_090376020.1 or WP_090387090.1

12. Magnesium (Mg+2) ABC transporter (ubtake, periplasm) (MG2uabcpp), EC 3.6.3.2
   ATP [cytosol] + H2O [cytosol] + Magnesium [periplasm] -> ADP [cytosol] + H+ [cytosol] + Magnesium [cytosol] + Phosphate [cytosol]
   Genes: WP_090382935.1 or WP_090387588.1

13. Molybdate transport via ABC system (periplasm) (MOBDabcpp), EC 3.6.3.29
   ATP [cytosol] + H2O [cytosol] + Molybdate [periplasm] -> ADP [cytosol] + H+ [cytosol] + Molybdate [cytosol] + Phosphate [cytosol]
   Genes: (WP_090377068.1 and WP_090387001.1) or (WP_090378786.1 and WP_090378789.1 and WP_090378792.1)

14. Sodium transport out via proton antiport (cytoplasm to periplasm) (NAt3pp)
   Sodium [cytosol] + H+ [periplasm] -> H+ [cytosol] + Sodium [periplasm]
   Genes: WP_090376979.1 or WP_090387013.1 or WP_090387710.1

15. Ammonia reversible transport (periplasm) (NH4tpp)
   Ammonium [periplasm] <-> Ammonium [cytosol]
   Genes: WP_090378123.1 (can also be spontaneous)

16. Nickle (Ni+2) ABC transporter (periplasm) (NI2abcpp), EC 3.6.3.24
   ATP [cytosol] + H2O [cytosol] + Nickel [cytosol] -> ADP [cytosol] + H+ [cytosol] + Phosphate [cytosol] + Nickel [periplasm]
   Genes: WP_090376989.1

17. O2 transport via diffusion (periplasm) (O2tpp)
   O2 [periplasm] <-> O2 [cytosol]
   Genes: none (spontaneous)

18. Phosphate transport via ABC system (uptake, periplasm) (PIuabcpp), EC 3.6.3.27
   ATP [cytosol] + H2O [cytosol] + Phosphate [periplasm] -> ADP [cytosol] + H+ [cytosol] + 2 Phosphate [cytosol]
   Genes: WP_090379644.1 and WP_090379648.1 and WP_090379651.1 and WP_090387681.1

19. Salmochelin S4 transport secretion periplasm (SALCHS4tex)
   H+ [periplasm] + Salmochelin-S4 [periplasm] -> H+ [cytosol] + Salmochelin-S4 [extracellular space]

20. Sulfate transport in via proton symport (periplasm to cytoplasm) (SO4t2pp)
   H+ [periplasm] + Sulfate [periplasm] -> H+ [cytosol] + Sulfate [cytosol]
   Genes: WP_090387594.1

21. Sulfate transport via ABC system (periplasm) (SULabcpp), EC 3.6.3.25
   ATP [cytosol] + H2O [cytosol] + Sulfate [periplasm] -> ADP [cytosol] + H+ [cytosol] + Phosphate [cytosol] + Sulfate [cytosol]
   Genes: (WP_090377068.1 and WP_090387001.1) or (WP_090378786.1 and WP_090378789.1 and WP_090378792.1)

22. Thiosulfate transport via ABC system (periplasm) (TSULabcpp), EC 3.6.3.25
   ATP [cytosol] + H2O [cytosol] + Thiosulfate [periplasm] -> ADP [cytosol] + H+ [cytosol] + Phosphate [cytosol] + Thiosulfate [cytosol]
   Genes: WP_090377068.1 and WP_090387001.1

23. Potassium transport in via proton symport (periplasm) (Kt2pp)
   H+ [periplasm] + Potassium [periplasm] -> H+ [cytosol] + Potassium [cytosol]
   Genes: WP_090378746.1 or (WP_090378746.1 and WP_090387515.1)

24. Potassium transport out via proton antiport (periplasm) (Kt3pp)
   Potassium [cytosol] + H+ [periplasm] -> H+ [cytosol] + Potassium [periplasm]
   Genes: WP_090376979.1 or WP_090385974.1 or WP_090387013.1

25. Zinc (Zn+2) ABC transporter, efflux (periplasm) (ZN2abcpp), EC 3.6.3.5
   ATP [cytosol] + H2O [cytosol] + Zinc [cytosol] -> ADP [cytosol] + H+ [cytosol] + Phosphate [cytosol] + Zinc [periplasm]
   Genes: WP_090376989.1

26. Zinc (Zn+2) transport via ABC system (periplasm) (ZNabcpp), EC 3.6.3.5
   ATP [cytosol] + H2O [cytosol] + Zinc [periplasm] -> ADP [cytosol] + H+ [cytosol] + Phosphate [cytosol] + Zinc [cytosol]
   Genes: WP_090378972.1 and WP_090378976.1 and WP_090378982.1

Genes: WP_090377138.1, WP_090376989.1, WP_090376020.1, WP_090387090.1, WP_090383072.1, WP_090376787.1, WP_090376983.1, WP_090376872.1, WP_090378746.1, WP_090387515.1, WP_090376979.1, WP_090385974.1, WP_090387013.1, WP_090382935.1, WP_090387588.1, WP_090377068.1, WP_090387001.1, WP_090378786.1, WP_090378789.1, WP_090378792.1, WP_090387710.1, WP_090378123.1, WP_090379644.1, WP_090379648.1, WP_090379651.1, WP_090387681.1, WP_090387594.1, WP_090378972.1, WP_090378976.1, WP_090378982.1